KBase model GCF_000027145.1, a genome-scale metabolic model of Listeria seeligeri serovar 1/2b str. SLCC3954: subsystems with one or two reactions
The model file names no subsystems; reactions are grouped by the subsystem or pathway that their identifiers have in BiGG, VMH, KEGG or MetaCyc, so a group may be only a fragment of its pathway.

Biosynthesis of siderophore group nonribosomal peptides
1. Isochorismate pyruvate-hydrolase (rxn02177_c0), EC 3.3.2.1
   H2O + Isochorismate => Pyruvate + 2,3-Dihydroxy-2,3-dihydrobenzoate  (cytosol)
   Genes: LSE_RS05005

S-adenosyl-L-methionine cycle I
1. S-ribosylhomocysteine lyase (rxn05958_c0), EC 4.4.1.21
   S-Ribosylhomocysteine => Homocysteine + 4-5-dihydroxy-2-3-pentanedione  (cytosol)
   Genes: LSE_RS06000

glycerol-3-phosphate to cytochrome bo oxidase electron transfer
1. sn-glycerol 3-phosphate:ubiquinone-8 oxidoreductase (rxn08556_c0), EC 1.1.5.3, 1.1.99.5
   Glycerol-3-phosphate + Ubiquinone-8 => Glycerone-phosphate + Ubiquinol-8  (cytosol)
   Genes: LSE_RS06015
2. anaerobic glycerol-3-phosphate dehydrogenase (rxn08558_c0), EC 1.1.5.3, 1.1.99.5
   Glycerol-3-phosphate + 2-Demethylmenaquinone 8 => Glycerone-phosphate + 2-Demethylmenaquinol 8  (cytosol)
   Genes: LSE_RS06015

superpathway of (Kdo)2-lipid A biosynthesis
1. D-arabinose-5-phosphate aldose-ketose-isomerase (rxn01117_c0), EC 5.3.1.13
   D-Arabinose5-phosphate <=> D-Ribulose5-phosphate  (cytosol)
   Genes: LSE_RS07860

(aminomethyl)phosphonate degradation
1. diphosphate phosphohydrolase (rxn00001_c0), EC 3.6.1.1
   H2O + PPi => 2 Phosphate + H+  (cytosol)
   Genes: ppaX or LSE_RS06790 or LSE_RS05060

Cysteine Metabolism
1. O3-acetyl-L-serine:thiosulfate 2-amino-2-carboxyethyltransferase (reducing, L-cysteine-forming) (rxn05733_c0), EC 2.5.1.47, 2.5.1.49
   H2S2O3 + O-Acetyl-L-serine + trdrd => Acetate + H+ + Sulfite + L-Cysteine + trdox  (cytosol)
   Genes: cysK

Taurine and hypotaurine metabolism
1. ATP:acetate phosphotransferase (rxn00225_c0), EC 2.7.2.1, 2.7.2.15
   ATP + Acetate <=> ADP + Acetylphosphate  (cytosol)
   Genes: LSE_RS07440
2. acetyl-CoA:phosphate acetyltransferase (rxn00173_c0), EC 2.3.1.8
   Phosphate + Acetyl-CoA <=> CoA + Acetylphosphate  (cytosol)
   Genes: pta

Amino acids and related molecules
1. D-O-Phosphoserine phosphohydrolase (rxn02046_c0), EC 3.1.3.3
   H2O + D-O-Phosphoserine => Phosphate + D-Serine  (cytosol)
   Genes: LSE_RS03990

spermine and spermidine degradation I
1. Spermidine acetyltransferase (rxn09264_c0), EC 2.3.1.57
   Acetyl-CoA + Spermidine => CoA + H+ + N1-Acetylspermidine  (cytosol)
   Genes: LSE_RS13820 and speG

Transport, Vacuolar
1. H2Ot5 (rxn05319_c0)
   H2O [cytosol] => H2O [extracellular space]

Purine and Pyrimidine Biosynthesis
1. dihydroorotic acid (menaquinone-8) (rxn08336_c0), EC 1.3.3.1
   S-Dihydroorotate + Menaquinone 8 => Orotate + Menaquinol 8  (cytosol)
   Genes: LSE_RS09145 and LSE_RS09150

Fructose and mannose metabolism
1. ATP:D-fructose-1-phosphate 6-phosphotransferase (rxn01492_c0), EC 2.7.1.56
   ATP + D-fructose-1-phosphate <=> ADP + H+ + D-fructose-1,6-bisphosphate  (cytosol)
   Genes: LSE_RS10490 and pfkB
2. D-Fructose 1-phosphate D-glyceraldehyde-3-phosphate-lyase (rxn01870_c0), EC 4.1.2.13
   D-fructose-1-phosphate <=> Glycerone-phosphate + D-Glyceraldehyde  (cytosol)
   Genes: fba

Fatty Acid Degradation
1. Acetyl-CoA:acetyl-CoA C-acetyltransferase (rxn00178_c0), EC 2.3.1.9
   2 Acetyl-CoA <=> CoA + Acetoacetyl-CoA  (cytosol)
   Genes: LSE_RS06625 or LSE_RS06625
2. Fatty acid oxidation (double bond on odd num. carbon), peroxisomal (rxn09467_c0)
   8 NADH + 9 Acetyl-CoA + 7 H2O2 + 9 H+ => 8 H2O + 8 NAD + 7 O2 + 8 CoA + Octadecenoyl-CoA  (cytosol)

poly(ribitol phosphate) wall teichoic acid biosynthesis I (B. subtilis)
1. UDP-N-acetyl-D-mannosamine:N-acetyl-beta-D-glucosaminyldiphosphoundecaprenol beta-1,4-N-acetylmannosaminyltransferase (rxn03852_c0), EC 2.4.1.187
   UDP-N-acetyl-D-mannosamine + Undecaprenyl diphospho N-acetyl-glucosamine <=> UDP + N-Acetyl-beta-D-mannosaminyl-1,4-N-acetyl-D- glucosaminyldiphosphoundecaprenol  (cytosol)
   Genes: LSE_RS12305

glycerol degradation I
1. glycerol transport in/out via diffusion reversible (rxn05581_c0)
   Glycerol [cytosol] <=> Glycerol [extracellular space]
   Genes: LSE_RS05230 and LSE_RS07230

Butirosin and neomycin biosynthesis
1. FMNH2:NAD+ oxidoreductase (rxn03974_c0), EC 1.5.1.-, 1.5.1.29, 1.5.1.39
   NADH + FMN + 2 H+ => NAD + FMNH2  (cytosol)
   Genes: LSE_RS04300

Teichoic acid biosynthesis
1. trans-hexaprenyltranstransferase (rxn03891_c0), EC 2.5.1.-, 2.5.1.30
   Isopentenyldiphosphate + all-trans-Hexaprenyl diphosphate => PPi + H+ + all-trans-Heptaprenyl diphosphate  (cytosol)
   Genes: LSE_RS12960 and LSE_RS09660 and hepT and eetB

superpathway of phospholipid biosynthesis I (bacteria)
1. acyl-CoA:sn-glycerol-3-phosphate 1-O-acyltransferase (rxn10204_c0), EC 2.3.1.15
   Glycerol-3-phosphate + strcoa => CoA + 1-octadecanoyl-sn-glycerol 3-phosphate  (cytosol)
   Genes: plsY and plsX

Carbon fixation in photosynthetic organisms
1. Sedoheptulose 1,7-bisphosphate D-glyceraldehyde-3-phosphate-lyase (rxn01334_c0), EC 4.1.2.-, 4.1.2.13
   Sedoheptulose 1,7-bisphosphate <=> Glycerone-phosphate + D-Erythrose4-phosphate  (cytosol)
   Genes: fba
2. D-Fructose 6-phosphate:D-glyceraldehyde-3-phosphate glycolaldehyde transferase (rxn00785_c0), EC 2.2.1.1
   D-fructose-6-phosphate + Glyceraldehyde3-phosphate <=> D-Xylulose5-phosphate + D-Erythrose4-phosphate  (cytosol)
   Genes: tkt and tkt and tkt

Peptidoglycan Metabolism
1. Undecaprenyl-diphospho-N-acetylmuramoyl-(N-acetylglucosamine)- (rxn03406_c0), EC 6.3.1.2
   ATP + NH3 + Undecaprenyl-diphospho-N-acetylmuramoyl-(N-acetylglucosamine)-L-alanyl-D-glutamyl-L-lysyl-D-alanyl-D-alanine => ADP + Phosphate + H+ + Undecaprenyl-diphospho-N-acetylmuramoyl-(N-acetylglucosamine)-L-alanyl-D-glutaminyl-L-lysyl-D-alanyl-D-alanine  (cytosol)
   Genes: glnA

Aminobenzoate degradation
1. Acylamide aminohydrolase (rxn03869_c0), EC 3.5.1.4
   H2O + Benzamide => NH3 + Benzoate  (cytosol)
   Genes: LSE_RS01385

Synthesis and degradation of ketone bodies
1. acetyl-CoA:acetoacetyl-CoA C-acetyltransferase (thioester-hydrolysing, carboxymethyl-forming) (rxn01454_c0), EC 2.3.3.10, 4.1.3.5
   H2O + Acetyl-CoA + Acetoacetyl-CoA => CoA + H+ + HMG-CoA  (cytosol)
   Genes: LSE_RS06630

Lipoic acid metabolism
1. ATP:lipoate adenylyltransferase (rxn07584_c0), EC 2.7.7.63
   ATP + Lipoate <=> PPi + Lipoyl-AMP  (cytosol)
   Genes: LSE_RS03320 and lplA1

superoxide radicals degradation
1. Superoxide:superoxide oxidoreductase (rxn00206_c0), EC 1.15.1.1
   2 H+ + 2 O2- => O2 + H2O2  (cytosol)
   Genes: LSE_RS06750

superpathway of chorismate metabolism
1. GTP 7,8-8,9-dihydrolase (rxn00299_c0), EC 3.5.4.16
   H2O + GTP => Formate + H+ + 7,8-Dihydroneopterin 3'-triphosphate  (cytosol)
   Genes: folE
2. 1,4-dihydroxy-2-naphthoate octaprenyltransferase (rxn08333_c0), EC 2.5.1.74
   1-4-Dihydroxy-2-naphthoate + Farnesylfarnesylgeraniol => CO2 + PPi + 2-Demethylmenaquinol 8  (cytosol)

Lysine degradation
1. 6-Amino-2-oxohexanoate cyclation (rxn02916_c0)
   2-Oxo-6-aminocaproate => H2O + H+ + delta1-Piperideine-2-carboxylate  (cytosol)

Citric Acid Cycle
1. fumarate reductase (rxn08527_c0), EC 1.3.99.1
   Fumarate + Menaquinol 8 <=> Succinate + Menaquinone 8  (cytosol)
   Genes: LSE_RS01615
2. fumarate reductase (rxn08528_c0), EC 1.3.99.1
   Fumarate + 2-Demethylmenaquinol 8 <=> Succinate + 2-Demethylmenaquinone 8  (cytosol)
   Genes: LSE_RS01615

rubber biosynthesis
1. Farnesyl diphosphate:Isopentenyl diphosphate farnesyl cistransferase (rxn03843_c0), EC 2.5.1.-
   Isopentenyldiphosphate + Farnesyldiphosphate => PPi + H+ + trans,trans,cis-Geranylgeranyl diphosphate  (cytosol)
   Genes: LSE_RS06120

Butanoate metabolism
1. rxn02527 (rxn02527_c0), EC 1.1.1.-
   NADH + H+ + Butanal <=> NAD + n-Butanol  (cytosol)
   Genes: LSE_RS02290
2. ATP:butanoate 1-phosphotransferase (rxn01236_c0), EC 2.7.2.7
   ATP + Butyrate <=> ADP + Butanoylphosphate  (cytosol)
   Genes: buk

glycerol degradation V
1. Phosphoenolpyruvate:glycerone phosphotransferase (rxn00745_c0), EC 2.7.1.121
   Phosphoenolpyruvate + Glycerone <=> Pyruvate + Glycerone-phosphate  (cytosol)
   Genes: (dhaM1 and dhaM) or (dhaM1 and dhaM) or (dhaL1 and dhaL) or (dhaK1 and dhaK2)

heterolactic fermentation
1. rxn11040 (rxn11040_c0), EC 1.1.1.343, 1.1.1.44
   NAD + 6-Phospho-D-gluconate <=> NADH + CO2 + D-Ribulose5-phosphate  (cytosol)
   Genes: gndA

ATP biosynthesis
1. F(1)-ATPase (rxn10042_c0), EC 3.6.3.14, 7.1.2.2
   ADP [cytosol] + Phosphate [cytosol] + 4 H+ [extracellular space] <=> H2O [cytosol] + ATP [cytosol] + 3 H+ [cytosol]
   Genes: LSE_RS02725 and LSE_RS12360 and atpD and atpD and atpA and LSE_RS02720 and LSE_RS12340 and LSE_RS12350 and LSE_RS12380

Carbohydrates and related molecules
1. 6-phospho-beta-glucosidase (rxn09992_c0)
   H2O + Salicin-6P => D-glucose-6-phosphate + Saligenin  (cytosol)
   Genes: LSE_RS02250 and LSE_RS01295 and LSE_RS01590 and LSE_RS00085 and LSE_RS02180 and LSE_RS13605 and LSE_RS01510 and LSE_RS01330

adenosylcobalamin biosynthesis II (aerobic)
1. S-adenosyl-L-methionine:uroporphyrinogen-III C-methyltransferase (rxn05005_c0), EC 2.1.1.107
   S-Adenosyl-L-methionine + UroporphyrinogenIII <=> S-Adenosyl-homocysteine + H+ + Precorrin 1  (cytosol)
   Genes: cobA
2. S-adenosyl-L-methionine:precorrin-1 C-methyltransferase (rxn05006_c0), EC 2.1.1.107
   S-Adenosyl-L-methionine + Precorrin 1 <=> S-Adenosyl-homocysteine + Precorrin 2  (cytosol)
   Genes: cobA

aerobic respiration I (cytochrome c)
1. dihydronicotinamide adenine dinucleotide-coenzyme Q reductase (rxn08975_c0), EC 1.6.5.2, 1.6.5.3, 1.6.5.9
   NADH + H+ + Ubiquinone-8 => NAD + Ubiquinol-8  (cytosol)
   Genes: LSE_RS11670
2. fumarate reductase complex (i.e. FRD, involved in anaerobic respiration, repressed in aerobic respiration) (rxn09272_c0), EC 1.3.5.1, 1.3.99.1
   Succinate + Ubiquinone-8 <=> Fumarate + Ubiquinol-8  (cytosol)
   Genes: LSE_RS01615

ophiobolin F biosynthesis
1. geranylgeranyl-diphosphate:isopentenyl-diphosphate transtransferase (rxn05287_c0), EC 2.5.1.81
   Isopentenyldiphosphate + Geranylgeranyl diphosphate => PPi + H+ + pendp  (cytosol)
   Genes: (LSE_RS12960 and hepT) or (LSE_RS09660 and eetB)

enterobacterial common antigen biosynthesis
1. UDP-N-acetyl-D-glucosamine:undecaprenyl-phosphate N-acetyl-D-glucosamine phosphotransferase (rxn08040_c0), EC 2.7.8.33
   UDP-N-acetylglucosamine + Undecaprenylphosphate <=> UMP + Undecaprenyl diphospho N-acetyl-glucosamine  (cytosol)
   Genes: LSE_RS12295 and LSE_RS04330

Quinone Biosynthesis
1. PPTT (rxn03892_c0), EC 2.5.1.-, 2.5.1.33
   Isopentenyldiphosphate + pendp => PPi + H+ + all-trans-Hexaprenyl diphosphate  (cytosol)
   Genes: (LSE_RS12960 and hepT) or (LSE_RS09660 and eetB)

1,2-propanediol biosynthesis from lactate (engineered)
1. Propane-1,2-diol:NAD+ 1-oxidoreductase (rxn01879_c0), EC 1.1.1.21
   NADP + 1,2-Propanediol <=> NADPH + H+ + Lactaldehyde  (cytosol)
   Genes: LSE_RS05225

Benzoate degradation
1. 4-Carboxymuconolactone carboxy-lyase (rxn02483_c0), EC 4.1.1.44
   H+ + 4-Carboxymuconolactone => CO2 + 3-oxoadipate-enol-lactone  (cytosol)
   Genes: LSE_RS12455 and LSE_RS08870
2. 4-oxalocrotonate tautomerase (rxn02788_c0), EC 5.3.2.-, 5.3.2.6
   2-Hydroxymuconate => 4-Oxalocrotonate  (cytosol)
   Genes: LSE_RS12550

pyruvate to cytochrome bo oxidase electron transfer
1. pyruvic (cytochrome b1) dehydrogenase (rxn09167_c0), EC 1.2.2.2, 1.2.5.1
   H2O + Pyruvate + Ubiquinone-8 => CO2 + Acetate + Ubiquinol-8  (cytosol)
   Genes: LSE_RS03205

Methionine and cysteine metabolism
1. O-Succinyl-L-homoserine succinate-lyase (adding cysteine) (rxn01816_c0), EC 2.5.1.48
   Succinate + H+ + Cystathionine <=> L-Cysteine + O-Succinyl-L-homoserine  (cytosol)
   Genes: LSE_RS08185

Carbon fixation pathways in prokaryotes
1. Succinate:(acceptor) oxidoreductase (rxn00288_c0), EC 1.3.99.1
   Fumarate + FADH2 => FAD + Succinate + H+  (cytosol)
   Genes: LSE_RS01615

Channel-type facilitator
1. potassium transport out via proton antiport (rxn05596_c0), EC 2.A.37.-.-
   H+ [extracellular space] + K+ [cytosol] <=> H+ [cytosol] + K+ [extracellular space]
   Genes: LSE_RS04645

Styrene degradation
1. AMID5 (rxn03839_c0), EC 3.5.1.4
   H2O + Acrylamide => NH3 + Acrylate  (cytosol)
   Genes: LSE_RS01385

Inositol Metabolism
1. rxn03931 (rxn03931_c0), EC 3.7.1.-
   H2O + DKDI => H+ + DKH  (cytosol)
   Genes: iolD

Nucleotide Metabolism
1. adenylate kinase (Inorganic triphosphate) (rxn10052_c0)
   AMP + Triphosphate <=> ADP + PPi  (cytosol)
   Genes: LSE_RS12810

arsenic detoxification (mammals)
1. arsenite transporter via uniport (rxn05507_c0)
   Arsenite [cytosol] <=> Arsenite [extracellular space]
   Genes: LSE_RS06050

superpathway of histidine, purine, and pyrimidine biosynthesis
1. (S)-dihydroorotate:quinone oxidoreductase (rxn08335_c0), EC 1.3.3.1, 1.3.5.2
   S-Dihydroorotate + Ubiquinone-8 => Orotate + Ubiquinol-8  (cytosol)
   Genes: LSE_RS09145 and LSE_RS09150

Transport, Outer Membrane Porin
1. Potassium uptake (rxn05206_c0), EC 1.A.1.-.-
   K+ [extracellular space] <=> K+ [cytosol]
   Genes: LSE_RS04595

Tryptophan metabolism
1. Indole-3-acetamide amidohydrolase (rxn02222_c0), EC 3.5.1.4
   H2O + Indole-3-acetamide => NH3 + Indoleacetate  (cytosol)
   Genes: LSE_RS01385

sedoheptulose bisphosphate bypass
1. ATP:Sedoheptulose 7-phosphate 1-phosphotransferase (rxn01343_c0), EC 2.7.1.11
   ATP + Sedoheptulose7-phosphate <=> ADP + H+ + Sedoheptulose 1,7-bisphosphate  (cytosol)
   Genes: pfkA

pentose phosphate pathway (oxidative branch) I
1. D-glucose-6-phosphate:NADP+ 1-oxidoreductase (rxn00604_c0), EC 1.1.1.363, 1.1.1.49
   NADP + D-glucose-6-phosphate <=> NADPH + H+ + 6-phospho-D-glucono-1-5-lactone  (cytosol)
   Genes: zwf

Transport, periplasmatic
1. cellobiose transport via PEP:Pyr PTS (rxn05518_c0)
   Phosphoenolpyruvate [cytosol] + CELB [extracellular space] <=> Pyruvate [cytosol] + cellobiose 6-phoshate [cytosol]
   Genes: (celB and LSE_RS13615 and LSE_RS13350 and LSE_RS01670 and LSE_RS13190 and LSE_RS13280 and LSE_RS13185 and LSE_RS13625 and LSE_RS08520 and LSE_RS13300) or (LSE_RS13610 and LSE_RS13305 and LSE_RS13180 and LSE_RS08525 and LSE_RS01675 and LSE_RS07605)

Xylene degradation
1. propanal:NAD+ oxidoreductase (CoA-acylating) (rxn09944_c0), EC 1.2.1.-, 1.2.1.87
   NAD + CoA + Propanal <=> NADH + H+ + Propionyl-CoA  (cytosol)
   Genes: LSE_RS05220

Fatty Acid Metabolism
1. stearoyl-CoA desaturase (n-C18:0CoA -> n-C18:1CoA) (rxn09458_c0)
   2 H2O + NADP + Octadecenoyl-CoA => NADPH + O2 + 2 H+ + strcoa  (cytosol)

Valine, leucine, and isoleucine metabolism
1. 3-isopropylmalate dehydrogenase (rxn13022_c0)
   NAD + 2-Isopropylmalate => NADH + CO2 + 4MOP  (cytosol)

L-lysine biosynthesis I
1. L-Aspartate-4-semialdehyde hydro-lyase (adding pyruvate and cyclizing) (rxn01644_c0), EC 4.2.1.52
   Pyruvate + L-Aspartate4-semialdehyde => 2 H2O + H+ + Dihydrodipicolinate  (cytosol)

Nitrogen metabolism
1. carbonate hydro-lyase (carbon-dioxide-forming) (rxn00102_c0), EC 4.2.1.1
   H2O + CO2 => H+ + H2CO3  (cytosol)